Pathway: Starch and sucrose metabolism - Beijerinckia indica
KEGG pathway bid00500
Organism: Beijerinckia indica (Prokaryotes > Bacteria > Alphaproteobacteria > Beijerinckia)
Genes are placed on KEGG's reference pathway by orthology. The organism may not use every step.
Class: Metabolism > Carbohydrate metabolism

[Reactions]
- D-Glucose 1-phosphate => UDP-glucose. UTP + D-Glucose 1-phosphate <=> Diphosphate + UDP-glucose (R00289, EC 2.7.7.9). Catalysed by UTP--glucose-1-phosphate uridylyltransferase: Bind_0435.
- D-Glucose 1-phosphate <=> D-Glucose 6-phosphate (R08639, EC 5.4.2.2). Catalysed by phosphomannomutase / phosphoglucomutase: Bind_3580.
- D-Glucose => D-Glucose 6-phosphate. ATP + D-Glucose <=> ADP + D-Glucose 6-phosphate (R00299, EC 2.7.1.2). Catalysed by glucokinase: Bind_2915, Bind_3293.
- D-Glucose 6-phosphate <=> D-Fructose 6-phosphate (R00771, EC 5.3.1.9). Catalysed by glucose-6-phosphate isomerase: Bind_2735.
- UDP-glucose + D-Glucose 6-phosphate => alpha,alpha'-Trehalose 6-phosphate. UDP-glucose + alpha-D-Glucose 6-phosphate <=> UDP + alpha,alpha'-Trehalose 6-phosphate (R02737, EC 2.4.1.15). Catalysed by trehalose 6-phosphate synthase: Bind_3013.
- alpha,alpha'-Trehalose 6-phosphate => alpha,alpha-Trehalose. alpha,alpha'-Trehalose 6-phosphate + H2O <=> alpha,alpha-Trehalose + Orthophosphate (R02778, EC 3.1.3.12). Catalysed by trehalose 6-phosphate phosphatase: Bind_1976.
- Starch => D-Glucose. Starch + H2O <=> D-Glucose + Starch (R01790, EC 3.2.1.3). Catalysed by glucoamylase: Bind_3431.
- Starch <=> Dextrin + Maltose (R02112, EC 3.2.1.1). Catalysed by maltose alpha-D-glucosyltransferase / alpha-amylase: Bind_3014.
- Maltose <=> alpha,alpha-Trehalose (R01557, EC 5.4.99.16). Catalysed by maltose alpha-D-glucosyltransferase / alpha-amylase: Bind_3014.
- Dextrin => D-Glucose. Dextrin + H2O <=> D-Glucose + Dextrin (R01791, EC 3.2.1.3). Catalysed by glucoamylase: Bind_3431.
- Maltodextrin => Maltose. Maltodextrin + H2O <=> Maltose (R11262, EC 3.2.1.1). Catalysed by maltose alpha-D-glucosyltransferase / alpha-amylase: Bind_3014.
- D-Fructose => D-Fructose 6-phosphate. ATP + D-Fructose <=> ADP + D-Fructose 6-phosphate (R00760, EC 2.7.1.4). Catalysed by fructokinase: Bind_2866.
- Sucrose => Levan + D-Glucose. D-Glucose + Levan <=> Sucrose + Levan (R05140, EC 2.4.1.10). Catalysed by levansucrase: Bind_2021.
- Levan <=> Levanbiose (R11311, EC 3.2.1.65). Catalysed by levanase: Bind_1319.
